Organism: Pseudoxanthomonas dokdonensis. Proteins placed by automatic annotation (unreviewed entries).

Member: glycine hydroxymethyltransferase (EC 2.1.2.1). Genes: glyA (ABB29_09400, A0A0R0CX69)
  (6R)-5,10-methylene-5,6,7,8-tetrahydrofolate + glycine + H2O = (6S)-5,6,7,8-tetrahydrofolate + L-serine [RHEA:15481]
Member: methylenetetrahydrofolate reductase (NADH) (EC 1.5.1.54); methylenetetrahydrofolate reductase [NAD(P)H] (EC 1.5.1.20). Genes: ABB29_07735 (A0A0R0CJJ7)
  (6S)-5-methyl-5,6,7,8-tetrahydrofolate + NAD(+) = (6R)-5,10-methylene-5,6,7,8-tetrahydrofolate + NADH + H(+) [RHEA:19821]
Member: methylenetetrahydrofolate dehydrogenase (NADP(+)) (EC 1.5.1.5); methenyltetrahydrofolate cyclohydrolase (EC 3.5.4.9). Genes: folD (ABB29_04810, A0A0R0CZ34)
  (6R)-5,10-methylene-5,6,7,8-tetrahydrofolate + NADP(+) = (6R)-5,10-methenyltetrahydrofolate + NADPH [RHEA:22812]
  (6R)-5,10-methenyltetrahydrofolate + H2O = (6R)-10-formyltetrahydrofolate + H(+) [RHEA:23700]

Pathway: tetrahydrofolate interconversion (one-carbon metabolism) in Pseudoxanthomonas dokdonensis.
